Phenylalanine metabolism - Corynebacterium camporealensis
KEGG pathway ccj00360
Organism: Corynebacterium camporealensis (Prokaryotes > Bacteria > Actinomycetota > Corynebacterium)
Genes are placed on KEGG's reference pathway by orthology. The organism may not use every step.
Class: Metabolism > Amino acid metabolism

[Reactions]
  2-(1,2-Epoxy-1,2-dihydrophenyl)acetyl-CoA <=> 2-Oxepin-2(3H)-ylideneacetyl-CoA (R09837, EC 5.3.3.18). Catalysed by 2-(1,2-epoxy-1,2-dihydrophenyl)acetyl-CoA isomerase: UL81_02775.
  3-Oxo-5,6-dehydrosuberyl-CoA => 5-Carboxy-2-pentenoyl-CoA. 3-Oxo-5,6-dehydrosuberyl-CoA + CoA <=> 5-Carboxy-2-pentenoyl-CoA + Acetyl-CoA (R09839, EC 2.3.1.223). Catalysed by 2-(1,2-epoxy-1,2-dihydrophenyl)acetyl-CoA isomerase: UL81_02775.
  5-Carboxy-2-pentenoyl-CoA => (3S)-3-Hydroxyadipyl-CoA. 5-Carboxy-2-pentenoyl-CoA + H2O <=> (3S)-3-Hydroxyadipyl-CoA (R06942, EC 4.2.1.17). Catalysed by enoyl-CoA hydratase: echA8 (UL81_04015).
  (3S)-3-Hydroxyadipyl-CoA => 3-Oxoadipyl-CoA. (3S)-3-Hydroxyadipyl-CoA + NAD+ <=> 3-Oxoadipyl-CoA + NADH + H+ (R06941, EC 1.1.1.157, 1.1.1.35). Catalysed by 3-hydroxyacyl-CoA dehydrogenase: fadB4 (UL81_10630), fadB2 (UL81_10975); 3-hydroxybutyryl-CoA dehydrogenase: UL81_02750, UL81_02960, fadB4 (UL81_10630), fadB2 (UL81_10975).
  Phenylpyruvate <=> L-Phenylalanine. L-Phenylalanine + 2-Oxoglutarate <=> Phenylpyruvate + L-Glutamate (R00694, EC 2.6.1.9). Catalysed by histidinol-phosphate aminotransferase: pat (UL81_00660), hisC (UL81_07605).
  D-Phenylalanine => Phenylpyruvate. D-Phenylalanine + H2O + Quinone <=> Phenylpyruvate + Ammonia + Hydroquinone (R01374, EC 1.4.5.1). Catalysed by D-amino-acid dehydrogenase: UL81_04680.
